A KEGG organism pathway
Organism: Agrobacterium tumefaciens H13-3 (Prokaryotes > Bacteria > Alphaproteobacteria > Agrobacterium)
The steps and any description are KEGG's general ones. This genome's genes are matched to them by orthology.

[Interactions and regulation (reference wiring, genes placed by orthology)]
  AGROH133_04918 [pleC]/AGROH133_07046 [pleC] activates pleD by phosphorylation.
  AGROH133_04918 [pleC]/AGROH133_07046 [pleC] inhibits divK by dephosphorylation.
  AGROH133_04918 [pleC]/AGROH133_07046 [pleC] binds AGROH133_04771 [divJ].
  divK inhibits AGROH133_05820 [cckA].
  AGROH133_05820 [cckA] activates AGROH133_08299 [chpT] by phosphorylation.
  AGROH133_08299 [chpT] activates ctrA by phosphorylation.
  AGROH133_08299 [chpT] inhibits AGROH133_12384 [cpdR] by phosphorylation.
  ctrA induces expression of divK, ftsQ, ftsZ/AGROH133_09613 [ftsZ]/AGROH133_13075 [ftsZ], ftsA, ftsW, murG, ccrM, ctpA/AGROH133_11689 [flp] and pleD.
  AGROH133_04771 [divJ] activates divK and pleD by phosphorylation.
  dnaA induces expression of dnaC.
  lon inhibits ccrM.
  The complex of clpP + clpX inhibits ctrA.
  The complex of clpP + clpX inhibits AGROH133_12384 [cpdR].

[Genes]
  lon (AGROH133_05609): ATP-dependent protease La [K01338; EC 3.4.21.53]
  clpP (AGROH133_05606): ATP-dependent Clp protease, proteolytic subunit [K01358; EC 3.4.21.92]
  clpP (AGROH133_06449): ATP-dependent Clp protease, proteolytic subunit [K01358; EC 3.4.21.92]
  clpP (AGROH133_07881): ATP-dependent Clp protease proteolytic subunit [K01358; EC 3.4.21.92]
  dnaA (AGROH133_03487): chromosomal replication initiation protein [K02313]
  dnaC (AGROH133_05178): Replicative DNA helicase [K02314; EC 5.6.2.3]
  pleD (AGROH133_05719): Response regulator pleD [K02488; EC 2.7.7.65]
  murG (AGROH133_07429): undecaprenyldiphospho-muramoylpentapeptide beta-N-acetylglucosaminyltransferase [K02563; EC 2.4.1.227]
  ctpA (AGROH133_03288): components of type IV pilus, pilin subunit [K02651]
  AGROH133_11689: fimbriae associated protein [K02651]
  ftsZ (AGROH133_07407): Cell division protein ftsZ [K03531]
  AGROH133_09613: Cell division protein ftsZ [K03531]
  AGROH133_13075: cell division protein ftsZ [K03531]
  clpX (AGROH133_05607): ATP-dependent clp protease ATP-binding subunit ClpX [K03544]
  ftsW (AGROH133_07430): Cell division protein ftsW [K03588; EC 2.4.99.28]
  ftsQ (AGROH133_07409): Cell division protein ftsQ [K03589]
  ftsA (AGROH133_07408): cell division protein [K03590]
  AGROH133_04918: two component sensor kinase [K07716; EC 2.7.13.3]
  AGROH133_07046: two component sensor kinase [K07716; EC 2.7.13.3]
  AGROH133_04771: two component sensor sensor histidine kinase [K11357; EC 2.7.13.3]
  divK (AGROH133_05718): two component response regulator [K11443]
  AGROH133_05884: hypothetical zinc metalloprotease [K11749; EC 3.4.24.-]
  ccrM (AGROH133_04471): adenine DNA methyltransferase [K13581; EC 2.1.1.72]
  ctrA (AGROH133_08294): cell cycle transcriptional regulator ctrA [K13584]
  AGROH133_05820: sensory box histidine kinase/response regulator [K13587; EC 2.7.13.3]
  AGROH133_08299: hypothetical protein [K13588]
  AGROH133_12384: chemotaxis response regulator [K13589]

The pathway described above: Cell cycle - Caulobacter - Agrobacterium tumefaciens H13-3
KEGG pathway agr04112
Class: Cellular Processes > Cell growth and death
